EMBL GEMs Massilia niastensis DSM 21313: Nitrogen metabolism
Organism: Massilia niastensis DSM 21313
8 reactions and 6 genes.
The model file names no subsystems; reactions are grouped by the subsystem or pathway that their identifiers have in BiGG, VMH, KEGG or MetaCyc, so a group may be only a fragment of its pathway.

- Dopamine + H2O + O2 => 3,4-Dihydroxyphenylacetaldehyde + Hydrogen peroxide + Ammonium in the periplasm. 4-(2-Aminoethyl)-1,2-benzenediol:oxygen oxidoreductase(deaminating)(flavin-containing) (EC 1.4.99.4), no gene assigned.
- Allantoin + H2O => Allantoate + H+ in the cytosol. Allantoinase (EC 3.5.2.5), encoded by WP_020651466.1 or WP_020654108.1.
- CO2 + 5,10-Methylenetetrahydrofolate + NADH + Ammonium => Glycine + NAD+ + 5,6,7,8-Tetrahydrofolate in the cytosol. GLYCL 2 (EC 2.1.2.10), encoded by WP_020652302.1.
- CO2 + H2O <=> Carbonic acid in the cytosol. Carboxylic acid dissociation, encoded by WP_020656623.1.
- NADH + 2 Nitric oxide + 2 O2 => H+ + NAD+ + 2 Nitrate in the cytosol. Nitric oxide dioxygenase (EC 1.14.12.17), encoded by WP_020655345.1.
- 2 H+ + Nitrate + 2 Reduced ferredoxin => H2O + Nitrite + 2 Oxidized ferredoxin in the cytosol. Ferredoxin-nitrate reductase (EC 1.7.7.2), encoded by WP_020651533.1.
- NADPH + 2 Nitric oxide + 2 O2 => H+ + NADP+ + 2 Nitrate in the cytosol. Nitric oxide dioxygenase (EC 1.14.12.17), encoded by WP_020655345.1.
- 2 H+ + H2O + (-)-Ureidoglycolate => CO2 + Glyoxylate + 2 Ammonium in the cytosol. Ureidoglycolate hydrolase (EC 3.5.3.19), no gene assigned.